Organism: Erigeron canadensis
Source: MapMan bin assignment (PLAZA 5.0)

Mitochondrial protease complexes (6):
ECA233G2186, ECA234G3699, ECA238G4119, ECA240G3295, ECA247G0932, ECA248G1873

Plastidial protease complexes (4):
ECA233G5492 ECA236G3476 ECA238G0039 ECA238G3618

MapMan bin: Protein homeostasis > proteolysis > metallopeptidase activities > FtsH endopeptidase activities
Identifier: 19.4.5.8
Parent bin: Protein homeostasis > proteolysis > metallopeptidase activities
Child terms with annotated genes: Protein homeostasis > proteolysis > metallopeptidase activities > FtsH endopeptidase activities > FtsH mitochondrial protease complexes (6); Protein homeostasis > proteolysis > metallopeptidase activities > FtsH endopeptidase activities > FtsH plastidial protease complexes (4)
